One subsystem of 1796606.3 (emmamglass/ProbioticsAndWomensHealth), a genome-scale metabolic model of Cupriavidus nantongensis: 13 reactions and 29 genes.
The model file names no subsystems; reactions are grouped by the subsystem or pathway that their identifiers have in BiGG, VMH, KEGG or MetaCyc, so a group may be only a fragment of its pathway.
Gene identifiers with a prefix, such as cti:RALTA_A2142, appear to be sequence matches in KEGG and can belong to other species.

reaction | equation | compartment | EC | gene rule | PMID
S-adenosylmethioninamine:cadaverine 3-aminopropyltransferase | Cadaverine + S-Adenosylmethioninamine <=> Aminopropylcadaverine + H+ + 5-Methylthioadenosine | cytosol | 2.5.1.16 | cti:RALTA_A2142 or samy:DB32_004025 or cti:RALTA_A1527 | -
Isocitrate Dehydrogenase (Nadp+) | NADP + Isocitrate => NADPH + CO2 + 2-Oxoglutarate | cytosol | 1.1.1.42 | cti:RALTA_B1630 or cti:RALTA_A2531 | -
(5-Glutamyl)-peptide:amino-acid 5-glutamyltransferase | R-S-Glutathione + H2O <=> R-S-Cysteinylglycine + L-Glutamate | cytosol | 2.3.2.2 | amd:AMED_0106 or rpj:N234_30575 or cti:RALTA_A2270 or aci:ACIAD0485 or rpj:N234_22765 or amim:MIM_c31450 or cti:RALTA_A1082 or cti:RALTA_A1059 | -
Gamma-Glutamylcysteine Synthetase | ATP + L-Glutamate + L-Cysteine => gamma-Glutamylcysteine + ADP + Phosphate + H+ | cytosol | 6.3.2.2 | hcv:FTV88_0636 or cuh:BJN34_19355 or fra:Francci3_2911 or cti:RALTA_A0261 | -
Glutathione Synthase | ATP + Glycine + gamma-Glutamylcysteine => ADP + Phosphate + GSH + H+ | cytosol | 6.3.2.3 | cti:RALTA_A0262 | -
gamma-L-Glutamyl-L-cysteinyl-glycine:spermidine ligase (ADP-forming) | Spermidine + ATP + GSH => Glutathionylspermidine + ADP + Phosphate + H+ | cytosol | 6.3.1.8, 6.3.1.9 | hpit:NCTC13334_00926 | -
gamma-L-Glutamyl-L-cysteinyl-glycine:spermidine amidase | H2O + Glutathionylspermidine <=> GSH + Spermidine | cytosol | 3.5.1.-, 3.5.1.78 | hpit:NCTC13334_00926 | -
GLUTATHIONE PEROXIDASE 6 | H2O2 + 2 GSH => 2 H2O + Oxidized glutathione | cytosol | 1.11.1.9 | cti:RALTA_A2577 or rgu:A4W93_28205 or ack:C380_01430 or cti:RALTA_A0026 | -
Glutathione Reductase (Nadph) | NADPH + H+ + Oxidized glutathione <=> NADP + 2 GSH | cytosol | 1.6.4.2, 1.8.1.7 | cti:RALTA_A3180 or mzh:Mzhil_1631 | -
Glutathione:L-Amino-Acid 5-Glutamyltransferase | L-Amino acid + GSH <=> (5-L-Glutamyl)-L-amino acid + Cys-Gly | cytosol | 2.3.2.2 | amd:AMED_0106 or rpj:N234_30575 or cti:RALTA_A2270 or aci:ACIAD0485 or rpj:N234_22765 or amim:MIM_c31450 or cti:RALTA_A1082 or cti:RALTA_A1059 | -
L-cysteinylglycine dipeptidase | Cys-Gly + H2O <=> Glycine + L-Cysteine | cytosol | 3.4.11.1, 3.4.11.2, 3.4.11.23 | tig:THII_3486 or cti:RALTA_A0984 or mpli:E1742_22375 or cti:RALTA_A2464 | -
Cytosol Aminopeptidase | R-S-Cysteinylglycine + H2O <=> Glycine + R-S-Alanine | cytosol | 3.4.11.1, 3.4.11.2, 3.4.11.23 | tig:THII_3486 or cti:RALTA_A0984 or mpli:E1742_22375 or cti:RALTA_A2464 | -
Glutathione Gamma-Glutamylaminopeptidase | H2O + GSH <=> L-Glutamate + Cys-Gly | cytosol | 2.3.2.2, 3.4.19.13 | amd:AMED_0106 or rpj:N234_30575 or cti:RALTA_A2270 or aci:ACIAD0485 or rpj:N234_22765 or amim:MIM_c31450 or cti:RALTA_A1082 or cti:RALTA_A1059 | -

Genes: tig:THII_3486, cti:RALTA_A0984, mpli:E1742_22375, cti:RALTA_A2464, hpit:NCTC13334_00926, cti:RALTA_A2142, samy:DB32_004025, cti:RALTA_A1527, cti:RALTA_B1630, cti:RALTA_A2531, cti:RALTA_A2577, rgu:A4W93_28205, ack:C380_01430, cti:RALTA_A0026, hcv:FTV88_0636, cuh:BJN34_19355, fra:Francci3_2911, cti:RALTA_A0261, cti:RALTA_A0262, amd:AMED_0106, rpj:N234_30575, cti:RALTA_A2270, aci:ACIAD0485, rpj:N234_22765, amim:MIM_c31450, cti:RALTA_A1082, cti:RALTA_A1059, cti:RALTA_A3180, mzh:Mzhil_1631

Subsystem: Glutathione metabolism